Pathway: Carbapenem biosynthesis - Pantoea alhagi
KEGG pathway palh00332
Organism: Pantoea alhagi (Prokaryotes > Bacteria > Enterobacteria > Pantoea)
Derived from the reference map by orthology, which does not show that the pathway is active here.
Class: Metabolism > Biosynthesis of other secondary metabolites

Carbapenems are broad-spectrum beta-lactam antibiotics, which are often considered as the antibiotics of last resort. A naturally occurring carbapenem, thienamycin, was first discovered in Streptomyces cattleya. This diagram shows how a simple carbapenem, carbapenem-3-carboxylate, is synthesized from malonyl-CoA and pyrroline-5-carboxylate. For structurally complex carbapenems, such as thienamycin, olivanic acid, epi-thienamycin and carbapenems of the OA-6129 group, uncertainty remains about the mechanism and timing for the inversion of the C-5 carbapenam bridgehead, the desaturation of the C-2/C-3 bond and the attachment of the C-2 and C-6 side chains.

Reactions:
* L-Glutamate => L-Glutamyl 5-phosphate. ATP + L-Glutamate <=> ADP + L-Glutamyl 5-phosphate (R00239, EC 2.7.2.11). Catalysed by glutamate 5-kinase: B1H58_02615.
* L-Glutamyl 5-phosphate => L-Glutamate 5-semialdehyde. L-Glutamate 5-semialdehyde + Orthophosphate + NADP+ <=> L-Glutamyl 5-phosphate + NADPH + H+ (R03313, EC 1.2.1.41). Catalysed by glutamate-5-semialdehyde dehydrogenase: B1H58_02610.
